Chloroalkane and chloroalkene degradation - Streptococcus gallolyticus UCN34
KEGG pathway sga00625
Organism: Streptococcus gallolyticus UCN34 (Prokaryotes > Bacteria > Bacilli > Streptococcus)
Derived from the reference map by orthology, which does not show that the pathway is active here.
Class: Metabolism > Xenobiotics biodegradation and metabolism

Reactions:
  trans-3-Chloro-2-propene-1-ol => trans-3-Chloroallyl aldehyde. trans-3-Chloro-2-propene-1-ol + NAD+ <=> trans-3-Chloroallyl aldehyde + NADH + H+ (R05233, EC 1.1.1.1). Catalysed by acetaldehyde dehydrogenase / alcohol dehydrogenase: GALLO_0220.
  cis-3-Chloro-2-propene-1-ol => cis-3-Chloroallyl aldehyde. cis-3-Chloro-2-propene-1-ol + NAD+ <=> cis-3-Chloroallyl aldehyde + NADH + H+ (R05234, EC 1.1.1.1). Catalysed by acetaldehyde dehydrogenase / alcohol dehydrogenase: GALLO_0220.
